# Pseudomonas chlororaphis DSM 295782

Carbohydrate-active enzymes of this genome, by CAZy family (locus or protein name [GenBank protein]).
Taxonomy ID: 587753
Lineage: cellular organisms; Bacteria; Pseudomonadati; Pseudomonadota; Gammaproteobacteria; Pseudomonadales; Pseudomonadaceae; Pseudomonas; group; Pseudomonas chlororaphis
Glycoside Hydrolases (GH) in 41 proteins; GlycosylTransferases (GT) in 52 proteins; Polysaccharide Lyases (PL) in 4 proteins; Carbohydrate Esterases (CE) in 4 proteins; Auxiliary Activitys (AA) in 3 proteins; Carbohydrate-Binding Modules (CBM) in 11 proteins

GH3
  PUP77_01080 (NagZ) [WDG82485.1]
  PUP77_04090 (BglX) [WDG79884.1]
GH13
  PUP77_29150 [WDG78445.1]
  PUP77_29145 (TreS) [WDG78444.1]
  PUP77_17560 (TreC) [WDG76250.1]
  PUP77_29105 [WDG78436.1]
GH17
  PUP77_02310 [WDG79542.1]
GH17+GT2
  PUP77_05315 [WDG80113.1]
GH18
  PUP77_26875 [WDG78007.1]
  PUP77_25035 (fragment) [WDG77661.1]
GH18+CBM12
  PUP77_00655 [WDG79232.1]
GH19
  PUP77_03370 [WDG79746.1]
  PUP77_04875 [WDG80032.1]
GH23
  PUP77_31000 [WDG78800.1]
  PUP77_05755 (MltF) [WDG80199.1]
  PUP77_01145 [WDG79317.1]
  PUP77_21180 [WDG82415.1]
  PUP77_20470 [WDG76803.1]
GH23+CBM50+CBM50
  PUP77_29690 [WDG78548.1]
GH24
  PUP77_04675 [WDG79993.1]
  PUP77_24690 [WDG77598.1]
GH39
  PUP77_15800 [WDG82106.1]
GH50
  PUP77_04410 [WDG79944.1]
GH68
  PUP77_17180 [WDG76178.1]
GH73
  PUP77_02825 (FlgJ) [WDG79643.1]
GH77
  PUP77_29100 (MalQ) [WDG78435.1]
GH102
  PUP77_13530 [WDG81679.1]
GH103
  PUP77_15020 (MltB) [WDG81958.1]
  PUP77_15055 [WDG81965.1]
GH186
  PUP77_09005 [WDG80818.1]
  PUP77_05560 [WDG80161.1]
GHnc
  PUP77_09835 [WDG80976.1]
  PUP77_28465 [WDG78317.1]
  PUP77_24475 [WDG77559.1]
  PUP77_23860 [WDG77442.1]
  PUP77_01835 (MltG) [WDG79452.1]
  PUP77_15025 [WDG81959.1]
GT2
  PUP77_28375 [WDG78300.1]
  PUP77_09000 (MdoH) [WDG80817.1]
  PUP77_28520 [WDG78326.1]
  PUP77_05965 (Alg8) [WDG82320.1]
  PUP77_08700 [WDG80758.1]
  PUP77_17695 [WDG76277.1]
  PUP77_10200 (PgaC) [WDG81047.1]
  PUP77_28310 (ArnC) [WDG78288.1]
  PUP77_28515 [WDG78325.1]
  PUP77_15820 [WDG82375.1]
  PUP77_27575 [WDG78146.1]
GT2+GT2
  PUP77_02810 [WDG79640.1]
  PUP77_02770 [WDG79632.1]
GT4
  PUP77_11340 [WDG81265.1]
  PUP77_15795 [WDG82105.1]
  PUP77_20310 (fragment) [WDG76774.1]
  PUP77_11325 [WDG81262.1]
  PUP77_06340 [WDG80312.1]
  PUP77_20340 [WDG76780.1]
  PUP77_15790 [WDG82104.1]
  PUP77_11320 [WDG81261.1]
  PUP77_08560 [WDG80730.1]
  PUP77_28505 [WDG82454.1]
  PUP77_18305 [WDG76396.1]
  PUP77_15805 [WDG82107.1]
  PUP77_11315 [WDG81260.1]
  PUP77_08505 [WDG80719.1]
  PUP77_08530 [WDG80724.1]
  PUP77_11345 [WDG81266.1]
GT5
  PUP77_29090 (GlgA) [WDG78433.1]
GT9
  PUP77_08570 (WaaF) [WDG80732.1]
  PUP77_08565 (WaaC) [WDG80731.1]
GT19
  PUP77_05200 (LpxB) [WDG82316.1]
GT28
  PUP77_16940 (MurG) [WDG76131.1]
GT30
  PUP77_08445 (WaaA) [WDG80709.1]
GT35
  PUP77_09120 [WDG80840.1]
GT51
  PUP77_16015 (MrcB) [WDG82146.1]
  PUP77_08850 [WDG82336.1]
  PUP77_13185 (MtgA) [WDG81613.1]
  PUP77_07740 (PbpC) [WDG80574.1]
GT73
  PUP77_14090 [WDG81787.1]
GT83
  PUP77_28325 (ArnT) [WDG78290.1]
GT104
  PUP77_20585 (EarP) [WDG76823.1]
GT119
  PUP77_15015 (RodA) [WDG82371.1]
  PUP77_16935 (FtsW) [WDG82384.1]
GT121
  PUP77_08495 [WDG80718.1]
  PUP77_28510 [WDG78324.1]
GTnc
  PUP77_08515 [WDG80721.1]
  PUP77_26745 [WDG77981.1]
  PUP77_21265 [WDG76947.1]
  PUP77_02750 (PseG) [WDG79628.1]
PL5
  PUP77_05995 [WDG80244.1]
PL7
  PUP77_13585 [WDG81690.1]
PL8
  PUP77_24620 [WDG77586.1]
PLnc
  PUP77_20335 [WDG76779.1]
CE4
  PUP77_19970 (PuuE) [WDG76710.1]
CE4+GH153
  PUP77_10205 (PgaB) [WDG81048.1]
CE9
  PUP77_05725 (NagA) [WDG80193.1]
CE11
  PUP77_16970 (LpxC) [WDG76137.1]
AA10
  PUP77_26870 [WDG78006.1]
  PUP77_00660 [WDG79233.1]
AA10+CBM73
  PUP77_16500 (GbpA) [WDG82236.1]
CBM48+GH13
  PUP77_29140 (GlgB) [WDG78443.1]
  PUP77_29115 (GlgX) [WDG78438.1]
  PUP77_29095 (TreZ) [WDG78434.1]
CBM50
  PUP77_09580 (LysM) [WDG80929.1]
  PUP77_30395 [WDG78682.1]
  PUP77_10995 [WDG81199.1]
  PUP77_08310 [WDG80683.1]
  PUP77_05115 [WDG80077.1]